Fe-Mo cofactor biosynthesis in Candidatus Azobacteroides pseudotrichonymphae genomovar. CFP2

Class: Cofactor biosynthesis. Proteins placed by automatic annotation (unreviewed entries).

Other members. Genes: CFPG_550 (B6YRJ1), CFPG_552 (B6YRJ3)
